A KEGG organism pathway
Organism: Virgibacillus halodenitrificans (Prokaryotes > Bacteria > Bacilli > Virgibacillus)
Derived from the reference map by orthology, which does not show that the pathway is active here.

## Reaction sequence 1
1) L-Aspartate => 4-Phospho-L-aspartate. ATP + L-Aspartate <=> ADP + 4-Phospho-L-aspartate (R00480, EC 2.7.2.4). Catalysed by aspartate kinase: BME96_09275, BME96_10485.
2) 4-Phospho-L-aspartate => L-Aspartate 4-semialdehyde. L-Aspartate 4-semialdehyde + Orthophosphate + NADP+ <=> 4-Phospho-L-aspartate + NADPH + H+ (R02291, EC 1.2.1.11). Catalysed by aspartate-semialdehyde dehydrogenase: BME96_10490.
3) L-Aspartate 4-semialdehyde <=> L-Homoserine. L-Homoserine + NAD+ <=> L-Aspartate 4-semialdehyde + NADH + H+ (R01773, EC 1.1.1.3). Catalysed by homoserine dehydrogenase: BME96_01505. Alternatively: L-Homoserine + NADP+ <=> L-Aspartate 4-semialdehyde + NADPH + H+ (R01775, EC 1.1.1.3). Catalysed by homoserine dehydrogenase: BME96_01505.
4) L-Homoserine => O-Phospho-L-homoserine. ATP + L-Homoserine <=> ADP + O-Phospho-L-homoserine (R01771, EC 2.7.1.39). Catalysed by homoserine kinase: BME96_01495.
5) O-Phospho-L-homoserine => L-Threonine. O-Phospho-L-homoserine + H2O <=> L-Threonine + Orthophosphate (R01466, EC 4.2.3.1). Catalysed by threonine synthase: BME96_01500.

## Reaction sequence 2
1) L-Aspartate => 4-Phospho-L-aspartate. Reaction R00480 (BME96_09275, BME96_10485), as in step 1 of reaction sequence 1.
2) 4-Phospho-L-aspartate => L-Aspartate 4-semialdehyde. Reaction R02291 (BME96_10490), as in step 2 of reaction sequence 1.
3) L-Aspartate 4-semialdehyde => L-2,4-Diaminobutanoate. L-Glutamate + L-Aspartate 4-semialdehyde <=> 2-Oxoglutarate + L-2,4-Diaminobutanoate (R06977, EC 2.6.1.76). Catalysed by diaminobutyrate-2-oxoglutarate transaminase: BME96_11935.
4) L-2,4-Diaminobutanoate => N(gamma)-Acetyldiaminobutyrate. L-2,4-Diaminobutanoate + Acetyl-CoA <=> N(gamma)-Acetyldiaminobutyrate + CoA (R06978, EC 2.3.1.178). Catalysed by L-2,4-diaminobutyric acid acetyltransferase: BME96_11940.
5) N(gamma)-Acetyldiaminobutyrate => Ectoine. N(gamma)-Acetyldiaminobutyrate <=> H2O + Ectoine (R06979, EC 4.2.1.108). Catalysed by L-ectoine synthase: ectC (BME96_11930).

## Reaction sequence 3
1) Choline => Betaine aldehyde. Choline + Acceptor <=> Betaine aldehyde + Reduced acceptor (R01025, EC 1.1.99.1). Catalysed by choline dehydrogenase: BME96_18545.
2) Betaine aldehyde => Betaine. Betaine aldehyde + NAD+ + H2O <=> Betaine + NADH + 2 H+ (R02565, EC 1.2.1.8). Catalysed by betaine-aldehyde dehydrogenase: BME96_18540. Alternatively: Betaine aldehyde + NADP+ + H2O <=> Betaine + NADPH + 2 H+ (R02566, EC 1.2.1.8). Catalysed by betaine-aldehyde dehydrogenase: BME96_18540.

## Reaction sequence 4
1) Glycine + Lipoylprotein <=> [Protein]-S8-aminomethyldihydrolipoyllysine + CO2 (R03425, EC 1.4.4.2). Catalysed by glycine cleavage system P protein (glycine dehydrogenase) subunit 1: BME96_09115; glycine cleavage system P protein (glycine dehydrogenase) subunit 2: BME96_09120.
2) [Protein]-S8-aminomethyldihydrolipoyllysine + Tetrahydrofolate <=> Dihydrolipoylprotein + 5,10-Methylenetetrahydrofolate + Ammonia (R04125, EC 2.1.2.10). Catalysed by glycine cleavage system T protein (aminomethyltransferase): BME96_09110.
3) Dihydrolipoylprotein => Lipoylprotein. Dihydrolipoylprotein + NAD+ <=> Lipoylprotein + NADH + H+ (R03815, EC 1.8.1.4). Catalysed by dihydrolipoyl dehydrogenase: BME96_09305, BME96_11465.
4) From the substrate of step 2: Glycine + Tetrahydrofolate => Ammonia + 5,10-Methylenetetrahydrofolate. Glycine + Tetrahydrofolate + NAD+ <=> 5,10-Methylenetetrahydrofolate + Ammonia + CO2 + NADH + H+ (R01221, EC 1.4.1.27). Catalysed by glycine cleavage system P protein (glycine dehydrogenase) subunit 1: BME96_09115; glycine cleavage system P protein (glycine dehydrogenase) subunit 2: BME96_09120; dihydrolipoyl dehydrogenase: BME96_09305, BME96_11465; glycine cleavage system T protein (aminomethyltransferase): BME96_09110; glycine cleavage system H protein: BME96_12720.

## Reaction sequence 5 (genes listed for only part of it)
1) 3-Phospho-D-glycerate <=> 3-Phosphonooxypyruvate. 3-Phospho-D-glycerate + NAD+ <=> 3-Phosphonooxypyruvate + NADH + H+ (R01513, EC 1.1.1.95). Catalysed by D-3-phosphoglycerate dehydrogenase / 2-oxoglutarate reductase: BME96_03795.
2) 3-Phosphonooxypyruvate <=> O-Phospho-L-serine. Reaction R04173. No gene is listed for this step.
3) O-Phospho-L-serine => L-Serine. O-Phospho-L-serine + H2O <=> L-Serine + Orthophosphate (R00582, EC 3.1.3.3). Catalysed by phosphoserine phosphatase: BME96_03790.

## Further reactions
  Glycine <=> L-Serine. 5,10-Methylenetetrahydrofolate + Glycine + H2O <=> Tetrahydrofolate + L-Serine (R00945, EC 2.1.2.1). Catalysed by glycine hydroxymethyltransferase: BME96_16830.
  L-Serine => Pyruvate. L-Serine <=> Pyruvate + Ammonia (R00220, EC 4.3.1.17, 4.3.1.19). Catalysed by L-serine dehydratase: BME96_10950, BME96_10955; threonine dehydratase: BME96_13915, BME96_14020, eutB (BME96_14095).
  Ectoine => N(alpha)-Acetyl-L-2,4-diaminobutyrate. Ectoine + H2O <=> N(alpha)-Acetyl-L-2,4-diaminobutyrate (R09800, EC 3.5.4.44). Catalysed by ectoine hydrolase: BME96_14130.
  Betaine => N,N-Dimethylglycine. Betaine + L-Homocysteine <=> N,N-Dimethylglycine + L-Methionine (R02821, EC 2.1.1.5). Catalysed by betaine-homocysteine S-methyltransferase: BME96_03820.
  L-Cystathionine <=> L-Cysteine. L-Cystathionine + H2O <=> L-Cysteine + Ammonia + 2-Oxobutanoate (R01001, EC 4.4.1.1). Catalysed by cystathionine gamma-lyase / homocysteine desulfhydrase: BME96_04135.
  Ectoine => 5-Hydroxyectoine. Ectoine + 2-Oxoglutarate + Oxygen <=> 5-Hydroxyectoine + Succinate + CO2 (R08050, EC 1.14.11.55). Catalysed by ectoine hydroxylase: BME96_17215.
  5-Hydroxyectoine <=> (2S,3S)-2-Acetamido-3-hydroxy-4-aminobutyrate. 5-Hydroxyectoine + H2O <=> (2S,3S)-2-Acetamido-3-hydroxy-4-aminobutyrate (R13638, EC 3.5.4.44). Catalysed by ectoine hydrolase: BME96_14130.
  Glycine <=> L-2-Amino-3-oxobutanoic acid. Acetyl-CoA + Glycine <=> CoA + L-2-Amino-3-oxobutanoic acid (R00371, EC 2.3.1.29). Catalysed by glycine C-acetyltransferase: BME96_17240.
  L-Threonine => 2-Oxobutanoate. L-Threonine <=> 2-Oxobutanoate + Ammonia (R00996, EC 4.3.1.19). Catalysed by threonine dehydratase: BME96_13915, BME96_14020, eutB.
  L-Serine <=> D-Serine (R00589, EC 5.1.1.10). Catalysed by amino-acid racemase: BME96_03550.
  D-Serine <=> Pyruvate. D-Serine <=> Pyruvate + Ammonia (R00221, EC 4.3.1.18). Catalysed by D-serine dehydratase: BME96_03600.
  L-Serine => L-Tryptophan. L-Serine + Indoleglycerol phosphate <=> L-Tryptophan + D-Glyceraldehyde 3-phosphate + H2O (R02722, EC 4.2.1.20). Catalysed by tryptophan synthase alpha chain: BME96_01740; tryptophan synthase beta chain: BME96_01745.
  D-Glycerate <=> Hydroxypyruvate. D-Glycerate + NAD+ <=> Hydroxypyruvate + NADH + H+ (R01388, EC 1.1.1.81). Catalysed by glyoxylate/hydroxypyruvate/2-ketogluconate reductase: BME96_14125.
  D-Glycerate <=> Hydroxypyruvate. D-Glycerate + NADP+ <=> Hydroxypyruvate + NADPH + H+ (R01392, EC 1.1.1.79, 1.1.1.81). Catalysed by glyoxylate/hydroxypyruvate/2-ketogluconate reductase: BME96_14125.
  D-Glycerate => 2-Phospho-D-glycerate. D-Glycerate + ATP <=> 2-Phospho-D-glycerate + ADP (R08572, EC 2.7.1.165). Catalysed by glycerate 2-kinase: BME96_14435.
  2-Phospho-D-glycerate <=> 3-Phospho-D-glycerate (R01518, EC 5.4.2.11, 5.4.2.12). Catalysed by 2,3-bisphosphoglycerate-dependent phosphoglycerate mutase: BME96_18125; 2,3-bisphosphoglycerate-independent phosphoglycerate mutase: BME96_13160; 2,3-bisphosphoglycerate-dependent phosphoglycerate mutase: BME96_06375.

Name of this pathway: Glycine, serine and threonine metabolism - Virgibacillus halodenitrificans
KEGG pathway vhl00260
Class: Metabolism > Amino acid metabolism

## Modules complete in this genome
  Ectoine biosynthesis, aspartate => ectoine (M00033)
  Threonine biosynthesis, aspartate => homoserine => threonine (M00018)
  Betaine biosynthesis, choline => betaine (M00555)
  Glycine cleavage system (M00621)
